Pathway: Steroid degradation - Streptomyces aurantiacus
KEGG pathway sgm00984
Organism: Streptomyces aurantiacus (Prokaryotes > Bacteria > Actinomycetota > Streptomyces)
Projected from a reference pathway through KEGG orthologs, so not all of it need apply to this organism.
Class: Metabolism > Xenobiotics biodegradation and metabolism

[Reactions]
- Cholesterol => Cholest-4-en-3-one. Cholesterol + Oxygen <=> Cholest-4-en-3-one + Hydrogen peroxide (R01459, EC 1.1.3.6). Catalysed by cholesterol oxidase: GCM10017557_06340, GCM10017557_31420.
- Cholest-4-en-3-one => Delta4-Dafachronic acid. Cholest-4-en-3-one + 6 Reduced ferredoxin + 6 H+ + 3 Oxygen <=> Delta4-Dafachronic acid + 6 Oxidized ferredoxin + 4 H2O (R11357, EC 1.14.15.29). Catalysed by cholest-4-en-3-one 26-monooxygenase: GCM10017557_58210.
- 3-Hydroxy-9,10-secoandrosta-1,3,5(10)-triene-9,17-dione => 3,4-Dihydroxy-9,10-secoandrosta-1,3,5(10)-triene-9,17-dione. 3-Hydroxy-9,10-secoandrosta-1,3,5(10)-triene-9,17-dione + Reduced FMN + Oxygen <=> 3,4-Dihydroxy-9,10-secoandrosta-1,3,5(10)-triene-9,17-dione + FMN + H2O (R09819, EC 1.14.14.12). Catalysed by 3-hydroxy-9,10-secoandrosta-1,3,5(10)-triene-9,17-dione monooxygenase: GCM10017557_34760, GCM10017557_56920, GCM10017557_73220; 3-hydroxy-9,10-secoandrosta-1,3,5(10)-triene-9,17-dione monooxygenase reductase component: mmyF (GCM10017557_20520), mmyF (GCM10017557_34640), GCM10017557_36290.
- 3-Hydroxy-5,9,17-trioxo-4,5:9,10-disecoandrosta-1(10),2-dien-4-oate => 3-[(3aS,4S,7aS)-7a-Methyl-1,5-dioxo-octahydro-1H-inden-4-yl]propanoate. 3-Hydroxy-5,9,17-trioxo-4,5:9,10-disecoandrosta-1(10),2-dien-4-oate + H2O <=> 3-[(3aS,4S,7aS)-7a-Methyl-1,5-dioxo-octahydro-1H-inden-4-yl]propanoate + (2Z,4Z)-2-Hydroxyhexa-2,4-dienoate (R09883, EC 3.7.1.17). Catalysed by 4,5:9,10-diseco-3-hydroxy-5,9,17-trioxoandrosta-1(10),2-diene-4-oate hydrolase: mhpC (GCM10017557_80450).
- 3-[(3aS,4S,7aS)-7a-Methyl-1,5-dioxo-octahydro-1H-inden-4-yl]propanoate => 3-[(3aS,4S,7aS)-7a-Methyl-1,5-dioxo-octahydro-1H-inden-4-yl]propanoyl-CoA. ATP + 3-[(3aS,4S,7aS)-7a-Methyl-1,5-dioxo-octahydro-1H-inden-4-yl]propanoate + CoA <=> AMP + Diphosphate + 3-[(3aS,4S,7aS)-7a-Methyl-1,5-dioxo-octahydro-1H-inden-4-yl]propanoyl-CoA (R10769, EC 6.2.1.41). Catalysed by HIP---CoA ligase: fadD3 (GCM10017557_35940).
- 3-[(3aS,4S,7aS)-7a-Methyl-1,5-dioxo-octahydro-1H-inden-4-yl]propanoyl-CoA <=> 3-[(3aS,4S,5R,7aS)-5-Hydroxy-7a-methyl-1-oxooctahydro-1H-inden-4-yl]propanoyl-CoA (R13475, EC 1.1.-.-). Catalysed by hydroxylacyl dehydrogenase: fabG (GCM10017557_61920).
- 3-[(3aS,4S,5R,7aS)-5-Hydroxy-7a-methyl-1-oxooctahydro-1H-inden-4-yl]propanoyl-CoA => (2E)-3-[(3aS,4S,5R,7aS)-5-Hydroxy-7a-methyl-1-oxooctahydro-1H-inden-4-yl]prop-2-enoyl-CoA. 3-[(3aS,4S,5R,7aS)-5-Hydroxy-7a-methyl-1-oxooctahydro-1H-inden-4-yl]propanoyl-CoA + Acceptor <=> (2E)-3-[(3aS,4S,5R,7aS)-5-Hydroxy-7a-methyl-1-oxooctahydro-1H-inden-4-yl]prop-2-enoyl-CoA + Reduced acceptor (R13476, EC 1.3.99.-). Catalysed by 5OH-HIP-CoA dehydrogenase: GCM10017557_36440.
- (2E)-3-[(3aS,4S,5R,7aS)-5-Hydroxy-7a-methyl-1-oxooctahydro-1H-inden-4-yl]prop-2-enoyl-CoA => 3-[(3aS,4S,5R,7aS)-5-Hydroxy-7a-methyl-1-oxooctahydro-1H-inden-4-yl]-3-hydroxypropanoyl-CoA. (2E)-3-[(3aS,4S,5R,7aS)-5-Hydroxy-7a-methyl-1-oxooctahydro-1H-inden-4-yl]prop-2-enoyl-CoA + H2O <=> 3-[(3aS,4S,5R,7aS)-5-Hydroxy-7a-methyl-1-oxooctahydro-1H-inden-4-yl]-3-hydroxypropanoyl-CoA (R13477, EC 4.2.1.-). Catalysed by enoyl-CoA hydratase: GCM10017557_65720, GCM10017557_80480.
- 3-[(3aS,4S,5R,7aS)-5-Hydroxy-7a-methyl-1-oxooctahydro-1H-inden-4-yl]-3-hydroxypropanoyl-CoA <=> 3-[(3aS,4S,5R,7aS)-5-Hydroxy-7a-methyl-1-oxooctahydro-1H-inden-4-yl]-3-oxopropanoyl-CoA (R13478). Catalysed by 3-hydroxyl acyl-CoA dehydrogenase: GCM10017557_62000.
- 3-[(3aS,4S,5R,7aS)-5-Hydroxy-7a-methyl-1-oxooctahydro-1H-inden-4-yl]-3-oxopropanoyl-CoA => Acetyl-CoA + (3aS,4S,5R,7aS)-5-Hydroxy-7a-methyl-1-oxooctahydro-1H-indene-4-carboxyl-CoA. 3-[(3aS,4S,5R,7aS)-5-Hydroxy-7a-methyl-1-oxooctahydro-1H-inden-4-yl]-3-oxopropanoyl-CoA + CoA <=> (3aS,4S,5R,7aS)-5-Hydroxy-7a-methyl-1-oxooctahydro-1H-indene-4-carboxyl-CoA + Acetyl-CoA (R13479, EC 2.3.1.16). Catalysed by acetyl-CoA acyltransferase: GCM10017557_18260, fadA5 (GCM10017557_58220), atoB (GCM10017557_61940).
- (3aS,4S,5R,7aS)-5-Hydroxy-7a-methyl-1-oxooctahydro-1H-indene-4-carboxyl-CoA <=> (7aS)-7a-Methyl-1,5-dioxo-2,3,5,6,7,7a-hexahydro-1H-indene-4-carboxyl-CoA (R13480). Catalysed by hydroxylacyl dehydrogenase: fabG; acyl-CoA dehydrogenase: GCM10017557_61950.
- (7aS)-7a-Methyl-1,5-dioxo-2,3,5,6,7,7a-hexahydro-1H-indene-4-carboxyl-CoA => (3R)-2-(2-carboxyethyl)-3-methyl-6-oxocyclohex-1-ene-1-carboxyl-CoA. (7aS)-7a-Methyl-1,5-dioxo-2,3,5,6,7,7a-hexahydro-1H-indene-4-carboxyl-CoA + H2O <=> (3R)-2-(2-carboxyethyl)-3-methyl-6-oxocyclohex-1-ene-1-carboxyl-CoA (R13481, EC 4.1.-.-). Catalysed by HIEC-CoA hydrolase: paaG (GCM10017557_61980).
- (3R)-2-(2-carboxyethyl)-3-methyl-6-oxocyclohex-1-ene-1-carboxyl-CoA => 9-Carboxy-6-methyl-3,7-dioxononanoyl-CoA. (3R)-2-(2-carboxyethyl)-3-methyl-6-oxocyclohex-1-ene-1-carboxyl-CoA + H2O <=> 9-Carboxy-6-methyl-3,7-dioxononanoyl-CoA (R13482, EC 4.1.-.-). Catalysed by COCHEA-CoA hydrolase alpha subunit: GCM10017557_61970; COCHEA-CoA hydrolase beta subunit: GCM10017557_61960.
- 9-Carboxy-6-methyl-3,7-dioxononanoyl-CoA => Acetyl-CoA + 7-Carboxy-4-methyl-5-oxoheptanoyl-CoA. 9-Carboxy-6-methyl-3,7-dioxononanoyl-CoA + CoA <=> 7-Carboxy-4-methyl-5-oxoheptanoyl-CoA + Acetyl-CoA (R13483, EC 2.3.1.16). Catalysed by acetyl-CoA acyltransferase: GCM10017557_18260, fadA5, atoB.
- 7-Carboxy-4-methyl-5-oxoheptanoyl-CoA => (2E)-7-Carboxy-4-methyl-5-oxohept-2-enoyl-CoA. 7-Carboxy-4-methyl-5-oxoheptanoyl-CoA + Acceptor <=> (2E)-7-Carboxy-4-methyl-5-oxohept-2-enoyl-CoA + Reduced acceptor (R13484, EC 1.3.99.-). Catalysed by acyl-CoA dehydrogenase: GCM10017557_61910; acyl-CoA dehydrogenase: GCM10017557_61900.
- Delta4-Dafachronic acid => (25S)-3-Oxocholest-4-en-26-oyl-CoA. ATP + Delta4-Dafachronic acid + CoA <=> AMP + Diphosphate + (25S)-3-Oxocholest-4-en-26-oyl-CoA (R10770, EC 6.2.1.42). Catalysed by 3-oxocholest-4-en-26-oate---CoA ligase: GCM10017557_76110.
- (25S)-3-Oxocholest-4-en-26-oyl-CoA => 3-Oxocholest-4,24-dien-26-oyl-CoA. (25S)-3-Oxocholest-4-en-26-oyl-CoA + Acceptor <=> 3-Oxocholest-4,24-dien-26-oyl-CoA + Reduced acceptor (R13463, EC 1.3.99.-). Catalysed by 3-oxocholest-4-en-26-oyl-CoA dehydrogenase alpha subunit: GCM10017557_40850, GCM10017557_76010; 3-oxocholest-4-en-26-oyl-CoA dehydrogenase beta subunit: GCM10017557_40830, GCM10017557_42470.
- (25R)-3-Oxocholest-4-en-26-oate => (25R)-3-Oxocholest-4-en-26-oyl-CoA. (25R)-3-Oxocholest-4-en-26-oate + ATP + CoA <=> (25R)-3-Oxocholest-4-en-26-oyl-CoA + AMP + Diphosphate (R13461, EC 6.2.1.42). Catalysed by 3-oxocholest-4-en-26-oate---CoA ligase: GCM10017557_76110.
- (25R)-3-Oxocholest-4-en-26-oyl-CoA <=> (25S)-3-Oxocholest-4-en-26-oyl-CoA (R13462, EC 5.1.99.4). Catalysed by alpha-methylacyl-CoA racemase: GCM10017557_11790.
- 5-Androstene-3,17-dione <=> Androstenedione (R09955, EC 5.3.3.1). Catalysed by steroid Delta-isomerase: GCM10017557_10870, GCM10017557_10880.
- 3,24-Dioxocholest-4-en-26-oyl-CoA => Propanoyl-CoA + 3-Oxochol-4-en-24-oyl-CoA. 3,24-Dioxocholest-4-en-26-oyl-CoA + CoA <=> 3-Oxochol-4-en-24-oyl-CoA + Propanoyl-CoA (R13467, EC 2.3.1.16). Catalysed by acetyl-CoA acyltransferase: GCM10017557_18260, fadA5, atoB.
- 3-Oxochol-4,22-dien-24-oyl-CoA => (22S)-Hydroxy-3-oxochol-4-en-24-oyl-CoA. 3-Oxochol-4,22-dien-24-oyl-CoA + H2O <=> (22S)-Hydroxy-3-oxochol-4-en-24-oyl-CoA (R13469). Catalysed by 3-oxochol-4,22-dien-24-oyl-CoA hydratase (S-form): GCM10017557_58610.
- (22S)-Hydroxy-3-oxochol-4-en-24-oyl-CoA => 3,22-Dioxochol-4-en-24-oyl-CoA. (22S)-Hydroxy-3-oxochol-4-en-24-oyl-CoA + NAD+ <=> 3,22-Dioxochol-4-en-24-oyl-CoA + NADH + H+ (R13470, EC 1.1.1.-). Catalysed by (22S)-hydroxy-3-oxochol-4-en-24-oyl-CoA dehydrogenase: fabG (GCM10017557_58630).
- 3,22-Dioxochol-4-en-24-oyl-CoA => Acetyl-CoA + 3-Oxopregnene-20-carboxyl-CoA. 3,22-Dioxochol-4-en-24-oyl-CoA + CoA <=> 3-Oxopregnene-20-carboxyl-CoA + Acetyl-CoA (R13471, EC 2.3.1.16). Catalysed by acetyl-CoA acyltransferase: GCM10017557_18260, fadA5, atoB.
- 3-Oxo-4,17-pregnadiene-20-carboxyl-CoA => 17-Hydroxy-3-oxo-4-pregnene-20-carboxyl-CoA. 3-Oxo-4,17-pregnadiene-20-carboxyl-CoA + H2O <=> 17-Hydroxy-3-oxo-4-pregnene-20-carboxyl-CoA (R13473, EC 4.2.1.-). Catalysed by 3-oxo-4,17-pregnadiene-20-carboxyl-CoA hydratase alpha subunit: GCM10017557_40840; 3-oxo-4,17-pregnadiene-20-carboxyl-CoA hydratase beta subunit: GCM10017557_40820.
- 17-Hydroxy-3-oxo-4-pregnene-20-carboxyl-CoA => Propanoyl-CoA + Androstenedione. 17-Hydroxy-3-oxo-4-pregnene-20-carboxyl-CoA <=> Androstenedione + Propanoyl-CoA (R13474, EC 4.1.3.-). Catalysed by 17-hydroxy-3-oxo-4-pregnene-20-carboxyl-CoA lyase: GCM10017557_40810.

[Compounds on the reference map, across all species]
Cholesterol; Androstenedione; Testosterone; Cholest-4-en-3-one; 5alpha-Androstane-3,17-dione; Dehydroepiandrosterone; 3,4-Dihydroxy-9,10-secoandrosta-1,3,5(10)-triene-9,17-dione; 3-Hydroxy-5,9,17-trioxo-4,5:9,10-disecoandrosta-1(10),2-dien-4-oate; Epiandrosterone; 2-Hydroxy-cis-hex-2,4-dienoate; 9alpha-Hydroxyandrosta-1,4-diene-3,17-dione; 3-Hydroxy-9,10-secoandrosta-1,3,5(10)-triene-9,17-dione; Androsta-1,4-diene-3,17-dione; 3-[(3aS,4S,7aS)-7a-Methyl-1,5-dioxo-octahydro-1H-inden-4-yl]propanoate; 5-Androstene-3,17-dione; 3-[(3aS,4S,7aS)-7a-Methyl-1,5-dioxo-octahydro-1H-inden-4-yl]propanoyl-CoA; (25R)-3-Oxocholest-4-en-26-oate; Delta4-Dafachronic acid

[Related pathways]
- Xylene degradation
